Organism: Mizugakiibacter sediminis. Proteins placed by automatic annotation (unreviewed entries).

Sub-pathway: glycine from L-threonine
Step 1 of 2: L-threonine 3-dehydrogenase (EC 1.1.1.103). Genes: tdh (MBSD_n0705, A0A0K8QL35)
  L-threonine + NAD(+) = (2S)-2-amino-3-oxobutanoate + NADH + H(+) [RHEA:13161]
Step 2 of 2: glycine C-acetyltransferase (EC 2.3.1.29). Genes: kbl (MBSD_n0704, A0A0K8QKD9)
  glycine + acetyl-CoA = (2S)-2-amino-3-oxobutanoate + CoA [RHEA:20736]

Pathway: L-threonine degradation via oxydo-reductase pathway (amino-acid degradation) in Mizugakiibacter sediminis.
